Organism: Chromochloris zofingiensis
Source: CzofingiensisCyc enzyme list, placed on PMN pathways by enzyme name (computationally predicted pathway/genome database)

Reactions in order:
1. a stearoyl-[acp] + 2 reduced ferredoxin [iron-sulfur] cluster + dioxygen + 2 H+ => an oleoyl-[acp] + 2 oxidized ferredoxin [iron-sulfur] cluster + 2 H2O (EC 1.14.19.2)
   enzyme: stearoyl-[acyl-carrier-protein] 9-desaturase, encoded by Cz04g09090, Cz13g17200
2. an oleoyl-[acp] + H2O => a soluble [acyl-carrier protein] + oleate + H+ (EC 3.1.2.14)
   enzyme: Oleoyl-[acyl-carrier-protein] hydrolase, encoded by Cz18g09250, Cz04g05080
3. oleate + coenzyme A + ATP => oleoyl-CoA + AMP + diphosphate (EC 6.2.1.3)
   enzyme: acyl-CoA synthetase, encoded by Cz07g22230, Cz01g36150, Cz11g20120, Cz12g27140, Cz05g30060

Genes (9): Cz04g09090, Cz13g17200, Cz18g09250, Cz04g05080, Cz07g22230, Cz01g36150, Cz11g20120, Cz12g27140, Cz05g30060

Pathway name: oleate biosynthesis I (plants)

Identifier: PWY-5147
Synonyms: stearoyl-ACP desaturation pathway
Pathway class: Oleate Biosynthesis
Part of: superpathway of fatty acid biosynthesis II (plant)
Linked pathways: a stearoyl-[acp] -> stearate biosynthesis II (bacteria and plants)
Evidence in the reference record: computational

Summary (from the reference record of this pathway):
In most plants, the primary products of the fatty acid biosynthesis pathway (fatty acid elongation -- saturated) are palmitoyl-ACP (16:0-ACP) and stearoyl-ACP (18:0-ACP) which give rise to the two commonly found saturated fatty acids palmitate (16:0) and stearate (18:0) respectively. In addition to saturated fatty acids, plants also produce a large amount of unsaturated fatty acids such as 16:1, 16:2, 16:3, 18:1, 18:2, and 18:3. Stearoyl-ACP desaturase (a delta9 desaturase) is ubiquitous to plants. It introduces the first double bond to stearoyl-ACP in generating oleoyl-ACP (18:1-ACP) which gives rise to oleate (18:1), the most common mono-unsaturated fatty acid. After free oleate and palmitate have been incorporated into lipids, additional double bounds are inserted to give rise to 16:1, 16:2, 16:3, 18:2, and 18:3 unsaturated fatty acids (glycolipid desaturation, phospholipid desaturation).
